A KEGG organism pathway
Organism: Candidatus Rhabdochlamydia oedothoracis (Prokaryotes > Bacteria > Chlamydiota > Rhabdochlamydia)
Projected from a reference pathway through KEGG orthologs, so not all of it need apply to this organism.

Genes:
  RHABOEDO_001590: hypothetical protein

Name of this pathway: Benzoate degradation - Candidatus Rhabdochlamydia oedothoracis
KEGG pathway rhaw00362
Class: Metabolism > Xenobiotics biodegradation and metabolism
